Organism: Homo sapiens

Components:
- DGCR6 (Protein DGCR6, UniProt Q14129)
- REXO1 (RNA exonuclease 1 homolog, UniProt Q8N1G1)

hu.MAP: huMAP3_00277.1
Evidence: machine learning method evidence used in automatic assertion (ECO:0008004)

Complex: Predicted complex DGCR6-REXO1
Complex Portal accession: CPX-18990